# DNA replication - Arthrobacter agilis
KEGG pathway aagi03030
Organism: Arthrobacter agilis (Prokaryotes > Bacteria > Actinomycetota > Arthrobacter)
Projected from a reference pathway through KEGG orthologs, so not all of it need apply to this organism.
Only part of this genome's gene assignments is listed here.
Class: Genetic Information Processing > Replication and repair

A complex network of interacting proteins and enzymes is required for DNA replication. Generally, DNA replication follows a multistep enzymatic pathway. At the DNA replication fork, a DNA helicase (DnaB or MCM complex) precedes the DNA synthetic machinery and unwinds the duplex parental DNA in cooperation with the SSB or RPA. On the leading strand, replication occurs continuously in a 5 to 3 direction, whereas on the lagging strand, DNA replication occurs discontinuously by synthesis and joining of short Okazaki fragments. In prokaryotes, the leading strand replication apparatus consists of a DNA polymerase (pol III core), a sliding clamp (beta), and a clamp loader (gamma delta complex). The DNA primase (DnaG) is needed to form RNA primers. Normally, during replication of the lagging-strand DNA template, an RNA primer is removed either by an RNase H or by the 5 to 3 exonuclease activity of DNA pol I, and the DNA ligase joins the Okazaki fragments. In eukaryotes, three DNA polymerases (alpha, delta, and epsilon) have been identified. DNA primase forms a permanent complex with DNA polymerase alpha. PCNA and RFC function as a clamp and a clamp loader. FEN 1 and RNase H1 remove the RNA from the Okazaki fragments and DNA ligase I joins the DNA.

Genes:
  ligA (NCTC2676_1_00857): DNA ligase [K01972; EC 6.5.1.2]
  dnaB (NCTC2676_1_02993): Replicative DNA helicase [K02314; EC 5.6.2.3]
  dnaG (NCTC2676_1_00899): DNA primase [K02316; EC 2.7.7.101]
  polA_1 (NCTC2676_1_01275): DNA polymerase I [K02335; EC 2.7.7.7]
  dnaE_2 (NCTC2676_1_01098): DNA polymerase III subunit alpha [K02337; EC 2.7.7.7]
  dnaN (NCTC2676_1_00002): DNA polymerase III subunit beta [K02338; EC 2.7.7.7]
  NCTC2676_1_01440: DNA polymerase III, delta subunit [K02340; EC 2.7.7.7]
  dnaX_2 (NCTC2676_1_00439): DNA polymerase III subunit tau [K02341; EC 2.7.7.7]
  polC (NCTC2676_1_01887): DNA polymerase III polC-type [K02342; EC 2.7.7.7]
  NCTC2676_1_02083: DNA polymerase III subunit epsilon [K02342; EC 2.7.7.7]
  dnaX_1 (NCTC2676_1_00332): DNA polymerase III subunit tau [K02343; EC 2.7.7.7]
  ssb_1 (NCTC2676_1_01630): Helix-destabilizing protein [K03111]
  ssb_2 (NCTC2676_1_02996): Helix-destabilizing protein [K03111]
  rnhB (NCTC2676_1_01669): Ribonuclease HII [K03470; EC 3.1.26.4]
  NCTC2676_1_01642: bifunctional RNase H/acid phosphatase [K22316; EC 3.1.26.4, 3.1.3.73]
